Organism: Oropetium thomaeum
Source: MapMan bin assignment (PLAZA 5.0)

Genes assigned to this bin (2):
- Ot_Chr1_g04491
- Ot_Chr1_g11241

MapMan bin: Protein homeostasis > proteolysis > metallopeptidase activities > aminopeptidase activities > M17-class leucyl aminopeptidase (LAP)
Identifier: 19.4.5.6.3
Parent bin: Protein homeostasis > proteolysis > metallopeptidase activities > aminopeptidase activities
